Organism: Coffea canephora
Source: MapMan bin assignment (PLAZA 5.0)

Transcriptional regulator (1):
Cc11_g05640

Transcriptional key regulator (1):
Cc05_g15570

Acyl-CoA synthetase (1):
Cc07_g03940

Hydroxyalkyl alpha-pyrone synthase (2):
Cc02_g16610, Cc02_g24780

Tetraketide alpha-pyrone reductase (2):
Cc09_g10820, Cc11_g10200

Long-chain fatty acid hydroxylase (1):
Cc11_g12750

MapMan bin: Cell wall organisation > sporopollenin > biosynthesis
Identifier: 21.8.1
Parent bin: Cell wall organisation > sporopollenin
Child terms with annotated genes: Cell wall organisation > sporopollenin > biosynthesis > transcriptional regulator (MS1) (1); Cell wall organisation > sporopollenin > biosynthesis > transcriptional key regulator (MS188) (1); Cell wall organisation > sporopollenin > biosynthesis > acyl-CoA synthetase (ACS5) (1); Cell wall organisation > sporopollenin > biosynthesis > hydroxyalkyl alpha-pyrone synthase (2); Cell wall organisation > sporopollenin > biosynthesis > tetraketide alpha-pyrone reductase (TKPR) (2); Cell wall organisation > sporopollenin > biosynthesis > long-chain fatty acid hydroxylase (1)
